L-histidine biosynthesis in Novibacillus thermophilus

Class: Amino-acid biosynthesis. Proteins placed by automatic annotation (unreviewed entries).

Sub-pathway: L-histidine from 5-phospho-alpha-D-ribose 1-diphosphate
Step 1 of 9: ATP phosphoribosyltransferase (EC 2.4.2.17). Genes: hisG (B0W44_16175, A0A1U9KAJ6)
  1-(5-phospho-beta-D-ribosyl)-ATP + diphosphate = 5-phospho-alpha-D-ribose 1-diphosphate + ATP [RHEA:18473]
Step 3 of 9: phosphoribosyl-AMP cyclohydrolase (EC 3.5.4.19); phosphoribosyl-ATP diphosphatase (EC 3.6.1.31). Genes: hisI (B0W44_16145, A0A1U9KAJ3)
  1-(5-phospho-beta-D-ribosyl)-5'-AMP + H2O = 1-(5-phospho-beta-D-ribosyl)-5-[(5-phospho-beta-D-ribosylamino)methylideneamino]imidazole-4-carboxamide [RHEA:20049]
  1-(5-phospho-beta-D-ribosyl)-ATP + H2O = 1-(5-phospho-beta-D-ribosyl)-5'-AMP + diphosphate + H(+) [RHEA:22828]
Step 4 of 9: 1-(5-phosphoribosyl)-5-[(5-phosphoribosylamino)methylideneamino]imidazole-4-carboxamide isomerase (EC 5.3.1.16). Genes: hisA (B0W44_16155, A0A1U9KAI2)
  1-(5-phospho-beta-D-ribosyl)-5-[(5-phospho-beta-D-ribosylamino)methylideneamino]imidazole-4-carboxamide = 5-[(5-phospho-1-deoxy-D-ribulos-1-ylimino)methylamino]-1-(5-phospho-beta-D-ribosyl)imidazole-4-carboxamide [RHEA:15469]
Step 5 of 9: imidazole glycerol-phosphate synthase (EC 4.3.2.10). Genes: hisF (B0W44_16150, A0A1U9KAP3)
  5-[(5-phospho-1-deoxy-D-ribulos-1-ylimino)methylamino]-1-(5-phospho-beta-D-ribosyl)imidazole-4-carboxamide + L-glutamine = D-erythro-1-(imidazol-4-yl)glycerol 3-phosphate + 5-amino-1-(5-phospho-beta-D-ribosyl)imidazole-4-carboxamide + L-glutamate + H(+) [RHEA:24793]
Step 5 of 9: imidazole glycerol-phosphate synthase (EC 4.3.2.10); glutaminase (EC 3.5.1.2). Genes: hisH (B0W44_16160, A0A1U9KAF7)
  5-[(5-phospho-1-deoxy-D-ribulos-1-ylimino)methylamino]-1-(5-phospho-beta-D-ribosyl)imidazole-4-carboxamide + L-glutamine = D-erythro-1-(imidazol-4-yl)glycerol 3-phosphate + 5-amino-1-(5-phospho-beta-D-ribosyl)imidazole-4-carboxamide + L-glutamate + H(+) [RHEA:24793]
  L-glutamine + H2O = L-glutamate + NH4(+) [RHEA:15889]
Step 6 of 9: imidazoleglycerol-phosphate dehydratase (EC 4.2.1.19). Genes: hisB (B0W44_16165, A0A1U9KAL6)
  D-erythro-1-(imidazol-4-yl)glycerol 3-phosphate = 3-(imidazol-4-yl)-2-oxopropyl phosphate + H2O [RHEA:11040]
Step 7 of 9: histidinol-phosphate transaminase (EC 2.6.1.9). Genes: hisC (B0W44_14065, A0A1U9K9G4)
  L-histidinol phosphate + 2-oxoglutarate = 3-(imidazol-4-yl)-2-oxopropyl phosphate + L-glutamate [RHEA:23744]
Step 9 of 9: histidinol dehydrogenase (EC 1.1.1.23). Genes: hisD (B0W44_16170, A0A1U9KAG8)
  L-histidinol + 2 NAD(+) + H2O = L-histidine + 2 NADH + 3 H(+) [RHEA:20641]

Not placed at a step:
Other members. Genes: hisZ (B0W44_16180, A0A1U9KAG1)
